# Lysine degradation - Shewanella psychrophila
KEGG pathway spsw00310
Organism: Shewanella psychrophila (Prokaryotes > Bacteria > other Gammaproteobacteria > Shewanella)
Genes are placed on KEGG's reference pathway by orthology. The organism may not use every step.
Class: Metabolism > Amino acid metabolism

Reactions
* 5-Aminopentanoate <=> 5-Oxopentanoate. 5-Aminopentanoate + 2-Oxoglutarate <=> 5-Oxopentanoate + L-Glutamate (R02274, EC 2.6.1.48). Catalysed by 4-aminobutyrate aminotransferase / (S)-3-amino-2-methylpropionate transaminase / 5-aminovalerate transaminase: Sps_02823.
* 5-Oxopentanoate <=> Glutarate. 5-Oxopentanoate + NAD+ + H2O <=> Glutarate + NADH + H+ (R02401, EC 1.2.1.20). Catalysed by succinate-semialdehyde dehydrogenase / glutarate-semialdehyde dehydrogenase: Sps_02664, Sps_02824.
* Glutaryl-CoA => Crotonoyl-CoA. Glutaryl-CoA + Electron-transferring flavoprotein <=> Crotonoyl-CoA + Reduced electron-transferring flavoprotein + CO2 (R02488, EC 1.3.8.6). Catalysed by glutaryl-CoA dehydrogenase: Sps_04623.
* Crotonoyl-CoA => (S)-3-Hydroxybutanoyl-CoA. (S)-3-Hydroxybutanoyl-CoA <=> Crotonoyl-CoA + H2O (R03026, EC 4.2.1.17). Catalysed by 3-hydroxyacyl-CoA dehydrogenase / enoyl-CoA hydratase / 3-hydroxybutyryl-CoA epimerase: Sps_01792; 3-hydroxyacyl-CoA dehydrogenase / enoyl-CoA hydratase / 3-hydroxybutyryl-CoA epimerase / enoyl-CoA isomerase: Sps_00056.
* (S)-3-Hydroxybutanoyl-CoA <=> Acetoacetyl-CoA. (S)-3-Hydroxybutanoyl-CoA + NAD+ <=> Acetoacetyl-CoA + NADH + H+ (R01975, EC 1.1.1.35). Catalysed by 3-hydroxyacyl-CoA dehydrogenase / enoyl-CoA hydratase / 3-hydroxybutyryl-CoA epimerase: Sps_01792; 3-hydroxyacyl-CoA dehydrogenase / enoyl-CoA hydratase / 3-hydroxybutyryl-CoA epimerase / enoyl-CoA isomerase: Sps_00056.
* Acetoacetyl-CoA => Acetyl-CoA. 2 Acetyl-CoA <=> CoA + Acetoacetyl-CoA (R00238, EC 2.3.1.9). Catalysed by acetyl-CoA C-acetyltransferase: Sps_02046.
* L-Lysine <=> D-Lysine (R00460, EC 5.1.1.10). Catalysed by amino-acid racemase: Sps_01536.
* [Dihydrolipoyllysine-residue succinyltransferase] S-glutaryldihydrolipoyllysine => Glutaryl-CoA. Glutaryl-CoA + Enzyme N6-(dihydrolipoyl)lysine <=> CoA + [Dihydrolipoyllysine-residue succinyltransferase] S-glutaryldihydrolipoyllysine (R02571, EC 2.3.1.61). Catalysed by 2-oxoglutarate dehydrogenase E2 component (dihydrolipoamide succinyltransferase): Sps_01627.
* Enzyme N6-(dihydrolipoyl)lysine => Enzyme N6-(lipoyl)lysine. Enzyme N6-(dihydrolipoyl)lysine + NAD+ <=> Enzyme N6-(lipoyl)lysine + NADH + H+ (R07618, EC 1.8.1.4). Catalysed by dihydrolipoyl dehydrogenase: Sps_05377.
* L-Lysine => N6-(L-1,3-Dicarboxypropyl)-L-lysine. N6-(L-1,3-Dicarboxypropyl)-L-lysine + NAD+ + H2O <=> L-Lysine + 2-Oxoglutarate + NADH + H+ (R00715, EC 1.5.1.7). Catalysed by saccharopine dehydrogenase (NAD+, L-lysine forming): Sps_03208.
